# RNA biosynthesis > DNA-dependent RNA polymerase (Pol) complexes > Pol I-V shared regulatory components > subunit 7

Organism: Arabidopsis thaliana
Source: MapMan bin assignment (PLAZA 5.0)

Genes assigned to this bin (4):
AT4G14520 NRPB7 NRPD7 NRPE7

Identifier: 15.1.6.5
Parent bin: RNA biosynthesis > DNA-dependent RNA polymerase (Pol) complexes > Pol I-V shared regulatory components
